NADH dehydrogenase in Candidatus Nitrosymbiomonas proteolyticus

Genome GCA_017347465.1 (Other_Bacteria); 14 of 15 orthologous groups present.

- NuoB, NADH:ubiquinone oxidoreductase 20 kD subunit (chain B) or related Fe-S oxidoreductase (COG0377; EC 7.1.1.2): NPRO_18320 (BBO24237.1, 191 aa)
  a ubiquinone + NADH + 5 H(+)(in) = a ubiquinol + NAD(+) + 4 H(+)(out)
- NuoD, NADH:ubiquinone oxidoreductase 49 kD subunit (chain D) (COG0649; EC 7.1.1.2): NPRO_03580 (BBO22763.1, 404 aa)
  a ubiquinone + NADH + 5 H(+)(in) = a ubiquinol + NAD(+) + 4 H(+)(out)
- NuoK, NADH:ubiquinone oxidoreductase subunit 11 or 4L (chain K) (COG0713; EC 7.1.1.2): NPRO_09060 (BBO23311.1, 112 aa)
  a ubiquinone + NADH + 5 H(+)(in) = a ubiquinol + NAD(+) + 4 H(+)(out)
- NuoA, NADH:ubiquinone oxidoreductase subunit 3 (chain A) (COG0838; EC 7.1.1.2): NPRO_03530 (BBO22758.1, 151 aa)
  a ubiquinone + NADH + 5 H(+)(in) = a ubiquinol + NAD(+) + 4 H(+)(out)
- NuoJ, NADH:ubiquinone oxidoreductase subunit 6 (chain J) (COG0839; EC 7.1.1.2): NPRO_09070 (BBO23312.1, 168 aa)
  a ubiquinone + NADH + 5 H(+)(in) = a ubiquinol + NAD(+) + 4 H(+)(out)
- NuoC, NADH:ubiquinone oxidoreductase 27 kD subunit (chain C) (COG0852; EC 7.1.1.2): NPRO_03540 (BBO22759.1, 200 aa)
  a ubiquinone + NADH + 5 H(+)(in) = a ubiquinol + NAD(+) + 4 H(+)(out)
- NuoH, NADH:ubiquinone oxidoreductase subunit 1 (chain H) (COG1005; EC 7.1.1.2): NPRO_09080 (BBO23313.1, 427 aa)
  a ubiquinone + NADH + 5 H(+)(in) = a ubiquinol + NAD(+) + 4 H(+)(out)
- NuoN, NADH:ubiquinone oxidoreductase subunit 2 (chain N) (COG1007; EC 7.1.1.2): NPRO_09020 (BBO23307.1, 518 aa)
  a ubiquinone + NADH + 5 H(+)(in) = a ubiquinol + NAD(+) + 4 H(+)(out)
- NuoM, NADH:ubiquinone oxidoreductase subunit 4 (chain M) (COG1008; EC 7.1.1.2): NPRO_09040 (BBO23309.1, 583 aa)
  a ubiquinone + NADH + 5 H(+)(in) = a ubiquinol + NAD(+) + 4 H(+)(out)
- NuoL, Membrane H+-translocase/NADH:ubiquinone oxidoreductase subunit 5 (chain L)/Multisubunit Na+/H+ antiporter, MnhA subunit (COG1009; EC 7.1.1.2): NPRO_09050 (BBO23310.1, 736 aa)
  a ubiquinone + NADH + 5 H(+)(in) = a ubiquinol + NAD(+) + 4 H(+)(out)
- NuoG, NADH dehydrogenase/NADH:ubiquinone oxidoreductase 75 kD subunit (chain G) (COG1034; EC 7.1.1.2): NPRO_09090 (BBO23314.1, 721 aa)
  a ubiquinone + NADH + 5 H(+)(in) = a ubiquinol + NAD(+) + 4 H(+)(out)
- NuoI, Formate hydrogenlyase subunit 6/NADH:ubiquinone oxidoreductase 23 kD subunit (chain I) (COG1143; EC 7.1.1.2): NPRO_12980 (BBO23703.1, 604 aa), NPRO_18330 (BBO24238.1, 162 aa)
  a ubiquinone + NADH + 5 H(+)(in) = a ubiquinol + NAD(+) + 4 H(+)(out)
- NuoF, NADH:ubiquinone oxidoreductase, NADH-binding 51 kD subunit (chain F) (COG1894; EC 7.1.1.2): NPRO_08940 (BBO23299.1, 442 aa)
  a ubiquinone + NADH + 5 H(+)(in) = a ubiquinol + NAD(+) + 4 H(+)(out)
- NuoE, NADH:ubiquinone oxidoreductase 24 kD subunit (chain E) (COG1905; EC 7.1.1.2): NPRO_08900 (BBO23295.1, 203 aa)
  a ubiquinone + NADH + 5 H(+)(in) = a ubiquinol + NAD(+) + 4 H(+)(out)
Not found in this genome: NDUFA12 (COG3761)
